One subsystem of Path2Models BMID000000140689, a genome-scale metabolic model of Uncultured termite group 1 bacterium phylotype Rs-D17: 18 reactions and 23 genes.
The model assigns no subsystems; reactions are grouped by the KEGG pathway of their KEGG reaction, so a group may be only a fragment of its pathway. Arrows are two-way because the pipeline did not curate directions.

- D-fructofuranose 1,6-bisphosphate(4-) ⇌ D-glyceraldehyde 3-phosphate + glycerone phosphate in the intracellular. D-fructose-1,6-bisphosphate D-glyceraldehyde-3-phosphate-lyase (glycerone-phosphate-forming) (EC 4.1.2.13), encoded by TGRD_286 or MetaCyc_GJAD_312_MONOMER.
- H(+) + NADH(2-) + 3-phosphonato-D-glyceroyl phosphate(4-) ⇌ D-glyceraldehyde 3-phosphate + NAD(+) + phosphate in the intracellular. D-glyceraldehyde-3-phosphate:NAD+ oxidoreductase (phosphorylating) (EC 1.2.1.12, 1.2.1.13, 1.2.1.59), encoded by TGRD_147 or MetaCyc_GJAD_162_MONOMER.
- glycerone phosphate ⇌ D-glyceraldehyde 3-phosphate in the intracellular. D-glyceraldehyde-3-phosphate aldose-ketose-isomerase (EC 5.3.1.1), encoded by TGRD_312 or MetaCyc_GJAD_338_MONOMER.
- sedoheptulose 7-phosphate(2-) + D-glyceraldehyde 3-phosphate ⇌ D-xylulose 5-phosphate(2-) + D-ribose 5-phosphate in the intracellular. Sedoheptulose-7-phosphate:D-glyceraldehyde-3-phosphate glycolaldehyde transferase (EC 2.2.1.1), encoded by TGRD_314 or TGRD_315 or MetaCyc_GJAD_340_MONOMER or MetaCyc_GJAD_341_MONOMER.
- D-ribulose 5-phosphate(2-) ⇌ D-ribose 5-phosphate in the intracellular. D-ribose-5-phosphate aldose-ketose-isomerase (EC 5.3.1.20, 5.3.1.6), encoded by TGRD_313 or MetaCyc_GJAD_339_MONOMER.
- D-xylulose 5-phosphate(2-) ⇌ D-ribulose 5-phosphate(2-) in the intracellular. D-Ribulose-5-phosphate 3-epimerase (EC 5.1.3.1), encoded by TGRD_682 or MetaCyc_GJAD_727_MONOMER.
- D-xylulose 5-phosphate(2-) + D-erythrose 4-phosphate(2-) ⇌ D-glyceraldehyde 3-phosphate + beta-D-fructofuranose 6-phosphate(2-) in the intracellular. D-Fructose 6-phosphate:D-glyceraldehyde-3-phosphate glycolaldehyde transferase (EC 2.2.1.1), encoded by TGRD_314 or TGRD_315 or MetaCyc_GJAD_340_MONOMER or MetaCyc_GJAD_341_MONOMER.
- H(+) + 3-phosphonato-D-glyceroyl phosphate(4-) + NADPH ⇌ NADP(+) + D-glyceraldehyde 3-phosphate + phosphate in the intracellular. D-glyceraldehyde-3-phosphate:NADP+ oxidoreductase (phosphorylating) (EC 1.2.1.13, 1.2.1.59), encoded by TGRD_147 or MetaCyc_GJAD_162_MONOMER.
- CO(2) + pyruvate + NADPH ⇌ NADP(+) + (S)-malate in the intracellular. (S)-Malate:NADP+ oxidoreductase(oxaloacetate-decarboxylating) (EC 1.1.1.38, 1.1.1.39, 1.1.1.40, 4.1.1.3), encoded by MetaCyc_GJAD_313_MONOMER.
- NAD(+) + (S)-malate ⇌ NADH(2-) + CO(2) + pyruvate in the intracellular. (S)-malate:NAD+ oxidoreductase (decarboxylating) (EC 1.1.1.38, 1.1.1.39, 1.1.1.40, 4.1.1.3), encoded by TGRD_287 or MetaCyc_GJAD_313_MONOMER.
- CO(2) + ADP + phosphoenolpyruvate ⇌ ATP + oxaloacetate in the intracellular. ATP:oxaloacetate carboxy-lyase (transphosphorylating;phosphoenolpyruvate-forming) (EC 4.1.1.49), encoded by TGRD_334 or MetaCyc_GJAD_360_MONOMER.
- oxaloacetate + L-glutamate ⇌ 2-oxoglutarate + L-aspartate(1-) in the intracellular. L-Aspartate:2-oxoglutarate aminotransferase (EC 2.6.1.1), encoded by TGRD_536 or MetaCyc_GJAD_573_MONOMER.
- pyruvate + L-glutamate ⇌ 2-oxoglutarate + L-alanine zwitterion in the intracellular. L-Alanine:2-oxoglutarate aminotransferase (EC 2.6.1.2), encoded by TGRD_536.
- H(+) + oxaloacetate + phosphate ⇌ CO(2) + H2O + phosphoenolpyruvate in the intracellular. phosphate:oxaloacetate carboxy-lyase (adding phosphate;phosphoenolpyruvate-forming) (EC 4.1.1.31), encoded by TGRD_334.
- H(+) + NADH(2-) + oxaloacetate ⇌ NAD(+) + (S)-malate in the intracellular. (S)-malate:NAD+ oxidoreductase (EC 1.1.1.299, 1.1.1.37, 1.1.1.38), no gene assigned.
- H2O + D-fructofuranose 1,6-bisphosphate(4-) ⇌ beta-D-fructofuranose 6-phosphate(2-) + phosphate in the intracellular. D-Fructose-1,6-bisphosphate 1-phosphohydrolase (EC 3.1.3.11), encoded by TGRD_308.
- D-erythrose 4-phosphate(2-) + glycerone phosphate ⇌ sedoheptulose 1,7-bisphosphate(4-) in the intracellular. Sedoheptulose 1,7-bisphosphate D-glyceraldehyde-3-phosphate-lyase (EC 4.1.2.-, 4.1.2.13), encoded by TGRD_286.
- 3-phosphonato-D-glyceroyl phosphate(4-) + ADP ⇌ 3-phospho-D-glycerate + ATP in the intracellular. ATP:3-phospho-D-glycerate 1-phosphotransferase (EC 2.7.2.3), encoded by TGRD_146 or MetaCyc_GJAD_161_MONOMER.

Genes: TGRD_286, MetaCyc_GJAD_312_MONOMER, TGRD_147, MetaCyc_GJAD_162_MONOMER, TGRD_312, MetaCyc_GJAD_338_MONOMER, TGRD_146, MetaCyc_GJAD_161_MONOMER, TGRD_314, TGRD_315, MetaCyc_GJAD_340_MONOMER, MetaCyc_GJAD_341_MONOMER, TGRD_313, MetaCyc_GJAD_339_MONOMER, TGRD_682, MetaCyc_GJAD_727_MONOMER, TGRD_536, MetaCyc_GJAD_573_MONOMER, TGRD_287, MetaCyc_GJAD_313_MONOMER, TGRD_334, MetaCyc_GJAD_360_MONOMER, TGRD_308

Subsystem: Carbon fixation in photosynthetic organisms